(R,R)-butane-2,3-diol biosynthesis in Colletotrichum salicis

Class: Polyol metabolism. Proteins placed by automatic annotation (unreviewed entries).

Sub-pathway: (R,R)-butane-2,3-diol from pyruvate
Step 2 of 3: acetolactate decarboxylase (EC 4.1.1.5). Genes: CSAL01_06313 (A0A135V0D5)
  (2S)-2-acetolactate + H(+) = (R)-acetoin + CO2 [RHEA:21580]
